L-leucine biosynthesis in Nitratifractor salsuginis DSM 16511

Class: Amino-acid biosynthesis. Proteins placed by automatic annotation (unreviewed entries).

Sub-pathway: L-leucine from 3-methyl-2-oxobutanoate
Step 1 of 4: 2-isopropylmalate synthase (EC 2.3.3.13). Genes: leuA (Nitsa_1874, E6X249)
  3-methyl-2-oxobutanoate + acetyl-CoA + H2O = (2S)-2-isopropylmalate + CoA + H(+) [RHEA:21524]
Step 2 of 4: 3-isopropylmalate dehydratase (EC 4.2.1.33). Genes: leuC (Nitsa_0235, E6WZ57), leuD (Nitsa_0613, E6X1E8)
  (2R,3S)-3-isopropylmalate = (2S)-2-isopropylmalate [RHEA:32287]
Step 3 of 4: 3-isopropylmalate dehydrogenase (EC 1.1.1.85). Genes: leuB (Nitsa_0614, E6X1E9)
  (2R,3S)-3-isopropylmalate + NAD(+) = 4-methyl-2-oxopentanoate + CO2 + NADH [RHEA:32271]
Step 4 of 4: branched-chain-amino-acid transaminase (EC 2.6.1.42). Genes: ilvE (Nitsa_0585, E6X150)
  L-leucine + 2-oxoglutarate = 4-methyl-2-oxopentanoate + L-glutamate [RHEA:18321]
  L-isoleucine + 2-oxoglutarate = (S)-3-methyl-2-oxopentanoate + L-glutamate [RHEA:24801]
  L-valine + 2-oxoglutarate = 3-methyl-2-oxobutanoate + L-glutamate [RHEA:24813]
